One subsystem of AGORA2 Veillonella ratti ACS 216 V Col6b, a genome-scale metabolic model of Veillonella ratti ACS 216 V Col6b, version 2.01: 11 reactions and 15 genes.

1. 3-deoxy-D-arabino-heptulosonate 7-phosphate synthetase, EC 4.1.2.15
   D-Erythrose 4-phosphate + H2O + Phosphoenolpyruvate => 2-Dehydro-3-deoxy-D-arabino-heptonate 7-phosphate + phosphate  (cytosol)
   Genes: g.28045.CDS.642 and unknown genes

2. 3-dehydroquinate synthase, EC 4.2.3.4
   2-Dehydro-3-deoxy-D-arabino-heptonate 7-phosphate => 3-Dehydroquinate + phosphate  (cytosol)
   Genes: g.28045.CDS.242

3. 3-dehydroquinate dehydratase, irreversible, EC 4.2.1.10
   3-Dehydroquinate => 3-Dehydroshikimate + H2O  (cytosol)
   Genes: g.28045.CDS.452

4. shikimate dehydrogenase, EC 1.1.1.25
   3-Dehydroshikimate + H+ + NADPH <=> NADP+ + Shikimate  (cytosol)
   Genes: g.28045.CDS.546

5. shikimate kinase, EC 2.7.1.71
   ATP + Shikimate => ADP + H+ + Shikimate 5-phosphate  (cytosol)
   Genes: 883156.3.1945_10_1.peg

6. 3-phosphoshikimate 1-carboxyvinyltransferase, EC 2.5.1.19
   Phosphoenolpyruvate + Shikimate 5-phosphate <=> 5-O-(1-Carboxyvinyl)-3-phosphoshikimate + phosphate  (cytosol)
   Genes: 883156.3.420.peg

7. chorismate synthase, EC 4.2.3.5
   5-O-(1-Carboxyvinyl)-3-phosphoshikimate => chorismate + phosphate  (cytosol)
   Genes: 883156.3.419_9.peg

8. chorismate mutase, EC 5.4.99.5
   chorismate => Prephenate  (cytosol)
   Genes: 883156.3.1945_10_1.peg

9. L-arogenate:2-oxoglutarate aminotransferase, EC 2.6.1.57
   L-Arogenate + Oxaloacetate <=> L-aspartate + Prephenate  (cytosol)
   Genes: 883156.3.1276_21.peg or 883156.3.1934_21.peg or 883156.3.1946_21.peg or 883156.3.276_21.peg or 883156.3.34_16_21.peg or 883156.3.34_16_21.peg or 883156.3.411_17_20.peg or 883156.3.411_17_20.peg or 883156.3.843_21.peg

10. prephenate dehydratase, EC 4.2.1.51
   H+ + Prephenate => CO2 + H2O + keto-phenylpyruvate  (cytosol)
   Genes: 883156.3.1725_13.peg

11. Phenylalanine Transaminase, EC 2.6.1.1, 2.6.1.42, 2.6.1.5, 2.6.1.57, 2.6.1.58, 2.6.1.9
   2-Oxoglutarate + L-phenylalanine <=> L-glutamate + keto-phenylpyruvate  (cytosol)
   Genes: 883156.3.1276_21.peg or 883156.3.1934_21.peg or 883156.3.1946_21.peg or 883156.3.276_21.peg or 883156.3.34_16_21.peg or 883156.3.34_16_21.peg or 883156.3.411_17_20.peg or 883156.3.411_17_20.peg or 883156.3.843_21.peg

Genes: 883156.3.1945_10_1.peg, 883156.3.419_9.peg, g.28045.CDS.642, g.28045.CDS.242, g.28045.CDS.452, 883156.3.1276_21.peg, 883156.3.1934_21.peg, 883156.3.1946_21.peg, 883156.3.276_21.peg, 883156.3.34_16_21.peg, 883156.3.411_17_20.peg, 883156.3.843_21.peg, 883156.3.1725_13.peg, 883156.3.420.peg, g.28045.CDS.546

Subsystem: Phenylalanine metabolism